Organism: Pirellula staleyi DSM 6068. Proteins placed by automatic annotation (unreviewed entries).

Other members. Genes: lspA (Psta_0919, D2R7A8)

Pathway: lipoprotein biosynthesis (signal peptide cleavage) (protein modification) in Pirellula staleyi DSM 6068.
